β-carotene biosynthesis

Organism: Brassica rapa FPsc
Source: Brapa_FPscCyc table of 20180702 (computationally predicted pathway/genome database)

Reaction steps:
1. all-trans-lycopene => γ-carotene (EC 5.5.1.19; RXN1F-150)
   enzyme: lycopen β-monocyclase, encoded by Brara.E03030
2. γ-carotene => β-carotene (EC 5.5.1.19; RXN1F-151)
   no enzyme is linked to this step in the database

Genes (1): Brara.E03030

Identifier: PWY-5943
Pathway class: C40 Carotenoid Biosynthesis
Part of: superpathway of carotenoid biosynthesis in plants
Evidence in the reference record: computational, experimental
References: PMID 9391170

Summary (from the reference record of this pathway):
General information: Carotenoids with cyclic ends are integral constituents of plants, algae and cyanobacteria photosynthetic reaction centers. Animals, including humans, cannot synthesize carotenoids, although they are an essential source of retinoids and vitamin A. These isoprenoids pigments are lipid-soluble and are involved in a variety of functions including: protection against photooxidative stress through energy-dissipation of excess light absorbed by the antenna pigments; light-harvest for photosynthesis; the prominent lutein, as well as zeaxanthin, are involved in the reduction of cataract and macular degeneration; others are exploited as coloring agents in flowers and fruits to attract pollinators (and in industry as food colorant) and agents of seed dispersal; finally they are precursors for the plant growth hormone abscisic acid and vitamin A (for a succinct review of the applications of carotenoids, see [PMID 15012246]). Carotenoids are C40 isoprenoids which consist of eight isoprene units and can be divided in two major groups: carotene and xanthophylls. Carotenes are linear or cyclized hydrocarbons such as lycopene, α-carotene and β-carotene. Xanthophylls are oxygenated derivatives (epoxy, keto or hydroxyl groups) of carotenes; for example: lutein, zeaxanthin. The carotenoid composition varies from species to species; the concentration and composition of xanthophylls are affected by light intensity and the accumulation of specific carotenoids in fruit and flower chromoplasts is a highly, developmentally regulated process [PMID 12232210, 8485401]. Important carotenoids variations are observed during fruit ripening (for review, see [PMID 10205893]). Higher plant chloroplasts typically accumulate lutein, β-carotene, violaxanthin and neoxanthin in the thylakoid membrane-bound photosystems [PMID 1885603]. β-Carotene is generally found in the reaction center where it plays a critical photoprotective role by quenching triplet chlorophyll and singlet oxygen, and can undergo rapid degradation during photooxidation. Adjacent to the reaction centers, in the core complex proteins, β-carotene and lutein can be found [PMID 1885603, 8444169]. Finally, the surrounding antenna complexes contain xanthophylls (lutein, violaxanthin and neoxanthin) [PMID 1885603, 8444169]. In the chromoplasts of ripening fruits and flower petals, and in the chloroplasts of senescing leaves, the carotenoids are found in membranes or in oil bodies or other structures within the stroma. This pathway: An important branch-point in the biosynthesis of carotenoids lies in the cyclization of the linear, pink all-trans-lycopene into carotenes with all-β-, all-ε- or mixed β and ε rings. The cyclization reactions are catalyzed by lycopene β- or ε-cyclases. These cyclases all share a conserved amino acid sequence signature and bind dinucleotides such as FAD and NADP [PMID 8837512], but otherwise share little resemblance. A single cyclization performed by a lycopene β-cyclase adds a β ring at one end, resulting in γ-carotene. A second cyclization at the other end produces all-trans-β-carotene.
